UMP biosynthesis via salvage pathway in Streptococcus ovuberis

Class: Pyrimidine metabolism. Proteins placed by automatic annotation (unreviewed entries).

Sub-pathway: UMP from uracil
Step 1 of 1: uracil phosphoribosyltransferase (EC 2.4.2.9). Genes: upp (HF992_00760, A0A7X6S0Q8)
  UMP + diphosphate = 5-phospho-alpha-D-ribose 1-diphosphate + uracil [RHEA:13017]

Sub-pathway: UMP from uridine
Step 1 of 1: uridine/cytidine kinase (EC 2.7.1.48). Genes: udk (HF992_07480, A0A7X6N1V2)
  uridine + ATP = UMP + ADP + H(+) [RHEA:16825]
  cytidine + ATP = CMP + ADP + H(+) [RHEA:24674]
